Fatty Acid Degradation in Mycobacterium bacteremicum DSM 45578
Subsystem of EMBL GEMs Mycobacterium bacteremicum DSM 45578, a genome-scale metabolic model of Mycobacterium bacteremicum DSM 45578. It holds 3 reactions and 9 genes.
The model file names no subsystems; reactions are grouped by the subsystem or pathway that their identifiers have in BiGG, VMH, KEGG or MetaCyc, so a group may be only a fragment of its pathway.

1. Acyl-CoA dehydrogenase (butanoyl-CoA), EC 1.3.99.2
   Crotonoyl-CoA + H+ + NADH -> Butanoyl-CoA + NAD+  (cytosol)
   Genes: WP_083055897.1 or WP_083057416.1 or WP_083057854.1 or WP_083060130.1 or WP_083060720.1 or WP_083061031.1

2. Acyl-CoA dehydrogenase (hexanoyl-CoA), EC 1.3.1.44
   H+ + Trans-Hex-2-enoyl-CoA + NADH -> Hexanoyl-CoA (n-C6:0CoA) + NAD+  (cytosol)
   Genes: WP_083055897.1 or WP_083057416.1 or WP_083061031.1

3. Fatty acid  CoA ligase  tetradecanoate
   ATP + CoA + Tetradecanoate (n-C14:0) -> AMP + Diphosphate + Tetradecanoyl-CoA (n-C14:0CoA)  (cytosol)
   Genes: WP_083056163.1 or WP_083056768.1 or WP_083058201.1